Organism: Zostera marina
Source: MapMan bin assignment (PLAZA 5.0)

Genes assigned to this bin (1):
- Zosma04g17270

MapMan bin: Solute transport > carrier-mediated transport > BART superfamily > BASS family > small solute transporter (BASS)
Identifier: 24.2.5.1.2
Parent bin: Solute transport > carrier-mediated transport > BART superfamily > BASS family
